Pathway: Vitamin digestion and absorption - Larus michahellis (yellow-legged gull)
KEGG pathway lmic04977
Organism: Larus michahellis (yellow-legged gull) (Eukaryotes > Animals > Birds > other Neoaves)
Derived from the reference map by orthology, which does not show that the pathway is active here.
Only part of this genome's gene assignments is listed here.
Class: Organismal Systems > Digestive system

Vitamins are a diverse and chemically unrelated group of organic substances that share a common feature of being essential for normal health and well-being. They catalyze numerous biochemical reactions. Because humans and other mammals cannot synthesize these compounds (except for some synthesis of niacin), they must obtain them from exogenous sources via intestinal absorption. Vitamins are classified based on their solubility in water or fat. Most of the water-soluble vitamins are transported across the small intestinal membrane by carrier-mediated mechanisms, but vitamin B12, cobalamin, is transported by a receptor-mediated mechanism. Intestinal absorption of fat-soluble vitamins requires all of the processes needed for fat absorption. After digestion, these vitamins and the products of pancreatic hydrolysis of triglycerides (TG) are emulsified by bile salts to form mixed micelles which are taken up by intestinal enterocytes and incorporated into chylomicrons (CM). CM are then secreted into the lymphatic system, and finally moves into the plasma.

Interactions and regulation (reference wiring, genes placed by orthology)
- CUBN binds AMN.
- Cyanocobalamin/Methylcobalamin/Cobamide coenzyme binds the complex of CBLIF + CUBN.
- CBLIF binds Cyanocobalamin/Methylcobalamin/Cobamide coenzyme.
- CBLIF dissociates from Cyanocobalamin/Methylcobalamin/Cobamide coenzyme.
- Cyanocobalamin/Methylcobalamin/Cobamide coenzyme binds MMACHC.
- TCN2 binds Cyanocobalamin/Methylcobalamin/Cobamide coenzyme.
- Retinol binds RBP2.

Genes
- LRAT (141743847): phosphatidylcholine-retinol O-acyltransferase [K00678; EC 2.3.1.135]
- BTD (141738880): biotinidase [K01435; EC 3.5.1.12]
- 141747066: ATP-binding cassette, subfamily C (CFTR/MRP), member 1 [K05665; EC 7.6.2.3]
- ABCD4 (141742590): (RefSeq) lysosomal cobalamin transporter ABCD4 isoform X1 [K05678; EC 7.6.2.8]
- APOA1 (141732304): apolipoprotein A-I [K08757]
- APOA4 (141732303): apolipoprotein A-IV [K08760]
- SCARB1 (141750770): (RefSeq) scavenger receptor class B member 1 isoform X1 [K13885]
- 141745125: pancreatic triacylglycerol lipase [K14073; EC 3.1.1.3]
- APOB (141741372): apolipoprotein B [K14462]
- 141738000: glutamate carboxypeptidase 2-like [K14592; EC 3.4.17.21]
- SLC19A1 (141746388): solute carrier family 19 (folate transporter), member 1 [K14609]
- 141744585: solute carrier family 19 (thiamine transporter), member 2/3 [K14610]
- SLC19A3 (141744630): solute carrier family 19 (thiamine transporter), member 2/3 [K14610]
- SLC19A2 (141746438): solute carrier family 19 (thiamine transporter), member 2/3 [K14610]
- 141737720: solute carrier family 23 (nucleobase transporter), member 1 [K14611]
- SLC23A1 (141749953): solute carrier family 23 (nucleobase transporter), member 1 [K14611]
- SLC46A1 (141746341): MFS transporter, PCFT/HCP family, solute carrier family 46 (folate transporter), member 1 [K14613]
- CBLIF (141741648): gastric intrinsic factor [K14615]
- CUBN (141738320): cubilin [K14616]
- LMBRD1 (141741241): (RefSeq) lysosomal cobalamin transport escort protein LMBD1 isoform X1 [K14617]
- MMACHC (141747249): cyanocobalamin reductase (cyanide-eliminating) / alkylcobalamin dealkylase [K14618; EC 1.16.1.6, 2.5.1.151]
- TCN2 (141750754): transcobalamin-2 [K14619]
- SLC52A3 (141750207): riboflavin transporter 2 [K14620]
- PLB1 (141740658): (RefSeq) phospholipase B1, membrane-associated [K14621; EC 3.1.1.4, 3.1.1.5]
- RBP2 (141744912): retinol binding protein 2 [K14622]
- AMN (141741561): protein amnionless [K18259]
